Entner-Doudoroff pathway in Amycolatopsis suaedae

Class: Carbohydrate metabolism. Proteins placed by automatic annotation (unreviewed entries).

Member: phosphogluconate dehydratase (EC 4.2.1.12). Genes: edd (EWH70_31530, A0A4V2EL13)
  6-phospho-D-gluconate = 2-dehydro-3-deoxy-6-phospho-D-gluconate + H2O [RHEA:17277]
